Organism: Maribius THAF1, genome GCF_009363795.1 (Alphaproteobacteria); 1 of 1 orthologous groups of one pathway present.

- Eda, 2-keto-3-deoxy-6-phosphogluconate aldolase (COG0800; EC 4.1.2.14): FIU81_RS05400 (WP_152460904.1, 204 aa), FIU81_RS07370 (WP_152460906.1, 205 aa), FIU81_RS10130 (WP_124111653.1, 213 aa)

Pathway or system: Entner-Doudoroff pathway.
